Pathway: Toluene degradation - Gordonia mangrovi
KEGG pathway gmg00623
Organism: Gordonia mangrovi (Prokaryotes > Bacteria > Actinomycetota > Gordonia)
Genes are placed on KEGG's reference pathway by orthology. The organism may not use every step.
Class: Metabolism > Xenobiotics biodegradation and metabolism

[Toluene degradation, toluene => benzoate (module M00538, partly present)]
1. Toluene => Benzyl alcohol. Reaction R02550. No gene is listed for this step.
2. Benzyl alcohol => Benzaldehyde. Benzyl alcohol + NAD+ <=> Benzaldehyde + NADH + H+ (R01763, EC 1.1.1.90). Catalysed by aryl-alcohol dehydrogenase: NWF22_01295, NWF22_15205.
3. Benzaldehyde => Benzoate. Benzaldehyde + NAD+ + H2O <=> Benzoate + NADH + H+ (R01419, EC 1.2.1.28). Catalysed by benzaldehyde dehydrogenase (NAD): NWF22_15015.

[Further reactions]
- 3-Hydroxybenzaldehyde => 3-Hydroxybenzoate. 3-Hydroxybenzaldehyde + NAD+ + H2O <=> 3-Hydroxybenzoate + NADH + H+ (R07667, EC 1.2.1.28). Catalysed by benzaldehyde dehydrogenase (NAD): NWF22_15015.
- 4-Hydroxybenzaldehyde => 4-Hydroxybenzoate. 4-Hydroxybenzaldehyde + NAD+ + H2O <=> 4-Hydroxybenzoate + NADH + H+ (R01293, EC 1.2.1.28). Catalysed by benzaldehyde dehydrogenase (NAD): NWF22_15015.
- 4-Methylcatechol => 3-Methyl-cis,cis-hexadienedioate. 4-Methylcatechol + Oxygen <=> 3-Methyl-cis,cis-hexadienedioate (R05299, EC 1.13.11.1). Catalysed by catechol 1,2-dioxygenase: catA (NWF22_17245).
- 3-Chloro-2-methyldienelactone => 3-Chloro-2-methylmaleylacetate. 3-Chloro-2-methyldienelactone + H2O <=> 3-Chloro-2-methylmaleylacetate (R09220, EC 3.1.1.45). Catalysed by carboxymethylenebutenolidase: NWF22_21480.
- 2-Chloro-5-methyl-cis-dienelactone => 2-Chloro-5-methylmaleylacetate. 2-Chloro-5-methyl-cis-dienelactone + H2O <=> 2-Chloro-5-methylmaleylacetate (R09222, EC 3.1.1.45). Catalysed by carboxymethylenebutenolidase: NWF22_21480.
